IMP biosynthesis via salvage pathway in Jiangella rhizosphaerae

Class: Purine metabolism. Proteins placed by automatic annotation (unreviewed entries).

Sub-pathway: IMP from hypoxanthine
Step 1 of 1: hypoxanthine phosphoribosyltransferase (EC 2.4.2.8). Genes: hpt (DY240_01755, A0A418KXT5)
  GMP + diphosphate = guanine + 5-phospho-alpha-D-ribose 1-diphosphate [RHEA:25424]
  IMP + diphosphate = hypoxanthine + 5-phospho-alpha-D-ribose 1-diphosphate [RHEA:17973]
